Organism: Thermobacillus composti KWC4, genome GCF_000227705.2 (Bacilli); 8 of 27 orthologous groups of one pathway present.

- GspE, Type II secretion system/type IV pilus assembly ATPase GspE/PulE/PilB (COG2804): THECO_RS18870 (WP_015256605.1, 552 aa)
- GspF, Type II secretion system/type IV pilus membrane platform protein GspF/PulF/PilC (COG1459): THECO_RS18865 (WP_015256604.1, 407 aa)
- GspL, Type II secretion system/type IV pilus alignment protein GspL/PulL/PilM (COG4972): THECO_RS18850 (WP_015256601.1, 322 aa)
- GspM, Type II secretion system/type IV pilus alignment protein GspM/PulM/PilN (COG3166): THECO_RS18845 (WP_015256600.1, 191 aa)
- GspO, Type II secretion system/type IV prepilin peptidase GspO/PulO/PilD (COG1989): THECO_RS18855 (WP_015256602.1, 255 aa)
- PilO, Type II secretion system/type IV pilus alignment protein PilO (COG3167): THECO_RS18840 (WP_015256599.1, 245 aa)
- PilF, Type IV pilus assembly pilotin PilF, contains TPR repeats (COG3063): THECO_RS07970 (WP_015254519.1, 292 aa), THECO_RS13880 (WP_232427687.1, 483 aa)
- PilV, Type IV pilus minor pilin/pseudopilin PilV (COG4967): THECO_RS18835 (WP_015256598.1, 134 aa)
Not found in this genome: EpsS (COG6003), FimT (COG4970), GspC (COG3031), GspD (COG1450), GspN (COG6001), GspO (COG2165), GspS (COG6002), ComE (COG4796), PulJ (COG4795), FimV (COG3170), PilA (COG4969), PilE (COG4968), PilJ (COG6004), PilT (COG2805), PilW (COG4966), PilX (COG4726), PilY1 (COG3419), PilX2 (COG6006), PilY2 (COG6005)

Pathway or system: Type II secretion/Type IV pili.
